folate polyglutamylation

Organism: Oropetium thomaeum
Source: OthomaeumCyc enzyme list, placed on PMN pathways by enzyme name (computationally predicted pathway/genome database)

Identifier: PWY-2161
Pathway class: Folate Biosynthesis
Evidence in the reference record: experimental

Summary (from the reference record of this pathway):
General background: Folates act as carriers of one-carbon units in bacterial, mammalian and plant tissues and have been found central to the biosynthesis of various elemental compounds, including glycine, methionine, formylmethionine, thymidylate, pantothenate and purine nucleotides [PMID 11337394]. Polyglutamylation of folates up to seven glutamates appears to be crucial since the turnover rate of those compounds is markedly increased [PMID 9190084] and meets the high demands for folates as observed in plants [PMID 11960743]. The turnover of polyglutamylated folates is realized in various pathways (see folate polyglutamylation II) ensuring the recycling and interconversion of those at high costs produced metabolites. The broad variety of folates biosynthesized in tetrahydrofolate biosynthesis II or folate transformations II form the substrates for the polyglutamylation (this pathway) and the pathway transforming the various folate species (see folate transformations I). About the pathway: Polyglutamylation probably takes place after the reduction step of dihydrofoalate to tetrahydrofolate inclusive the subsequent conversion of related derivatives. The addition of glutamate residues to folate occurs via γ-carboxy-links that represent a specific bond which cannot be cleaved by peptidases or proteases specific for α-carboxyl-linked peptide bonds and require the catalytic specificity of gamma-glutamyl hydrolase. The serine hydroxymethyltransferase converts 5,10-methylene-THF to tetrahydrofolate and possesses also a second catalytic activity converting 5,10-methenyl-tetrahydrofolate to 5-formyl-tetrahydrofolate in the presence of glycine [PMID 2201683] [PMID 1536856]. In the next reaction(s) folylpolyglutamate synthase catalyzes the stepwise formation of polyglutamates from various folates [PMID 11752472] which range from terahydrofolate polyglutamates over N10formyl-tetrahydrofolates to 5,10-methylene-tetrahydrofolates. The intermediary step of the reversible formation of N10formyl-tetrahydrofolate from tetrahydrofolate is carried out by formate-tetrahydrofolate ligase (syn. 10-formyl-THF synthetase) which has been demonstrated to possess a monofunctional activity in plants in contrast to the trifunctional complex in other eucaryotes [PMID 1644815] [PMID 12668769].

Steps:
1. a tetrahydrofolate + ATP + formate <=> an N10-formyltetrahydrofolate + ADP + phosphate (EC 6.3.4.3; FORMATETHFLIG-RXN)
   enzyme: formate:tetrahydropteroylpolyglutamate ligase, encoded by Oropetium_20150105_05736, Oropetium_20150105_05735
2. an N10-formyltetrahydrofolate + L-glutamate + ATP => an N10-formyltetrahydrofolate + ADP + phosphate (EC 6.3.2.17; FORMYLTHFGLUSYNTH-RXN)
   enzyme: 10-formyl-tetrahydrofolylpolyglutamate synthetase, encoded by Oropetium_20150105_21336, Oropetium_20150105_09415, Oropetium_20150105_21335
3. L-serine + a tetrahydrofolate <=> glycine + a 5,10-methylenetetrahydrofolate + H2O (EC 2.1.2.1; GLYOHMETRANS-RXN)
   enzyme: 5,10-methylenetetrahydrofolate:glycine hydroxymethyltransferase, encoded by Oropetium_20150105_28339, Oropetium_20150105_12947, Oropetium_20150105_07499, Oropetium_20150105_26489, Oropetium_20150105_27160
4. a 5,10-methylenetetrahydrofolate + L-glutamate + ATP => a 5,10-methylenetetrahydrofolate + ADP + phosphate (EC 6.3.2.17; RXN0-2921)
   no enzyme is linked to this step in the database
5. a tetrahydrofolate + L-glutamate + ATP => a tetrahydrofolate + ADP + phosphate (EC 6.3.2.17; FOLYLPOLYGLUTAMATESYNTH-RXN)
   enzyme: folylpoly-alpha-glutamate synthetase, encoded by Oropetium_20150105_21336, Oropetium_20150105_09415, Oropetium_20150105_21335

Genes (10): Oropetium_20150105_05736, Oropetium_20150105_05735, Oropetium_20150105_21336, Oropetium_20150105_09415, Oropetium_20150105_21335, Oropetium_20150105_28339, Oropetium_20150105_12947, Oropetium_20150105_07499, Oropetium_20150105_26489, Oropetium_20150105_27160
